Lipoprotein biosynthesis (diacylglyceryl transfer) in Asticcacaulis excentricus CB 48

Class: Protein modification. Proteins placed by automatic annotation (unreviewed entries).

Member: phosphatidylglycerol--prolipoprotein diacylglyceryl transferase (EC 2.5.1.145). Genes: lgt (Astex_1156, E8RML2)
  L-cysteinyl-[prolipoprotein] + a 1,2-diacyl-sn-glycero-3-phospho-(1'-sn-glycerol) = an S-1,2-diacyl-sn-glyceryl-L-cysteinyl-[prolipoprotein] + sn-glycerol 1-phosphate + H(+) [RHEA:56712]
